L-arabinose degradation via L-ribulose in Sinomicrobium pectinilyticum

Class: Carbohydrate degradation. Proteins placed by automatic annotation (unreviewed entries).

Sub-pathway: D-xylulose 5-phosphate from L-arabinose (bacterial route)
Step 1 of 3: L-arabinose isomerase (EC 5.3.1.4). Genes: araA (ED312_04510, A0A3N0EU96)
  beta-L-arabinopyranose = L-ribulose [RHEA:14821]
Step 2 of 3: ribulokinase (EC 2.7.1.16). Genes: araB (ED312_04520, A0A3N0EU56)
  L-ribulose + ATP = L-ribulose 5-phosphate + ADP + H(+) [RHEA:22072]
  D-ribulose + ATP = D-ribulose 5-phosphate + ADP + H(+) [RHEA:17601]
